MapMan bin: Phytohormone action > auxin > perception and signal transduction > transcriptional co-repressor (TPL/TPR)
Species: Arabidopsis thaliana
Database: MapMan bin assignment (PLAZA 5.0)
Identifier: 11.2.2.3
Parent bin: Phytohormone action > auxin > perception and signal transduction

Genes assigned to this bin (5):
TPL, TPR1, TPR2, WSIP2, TPR3
